RNA processing > pre-mRNA splicing > spliceosome-associated non-snRNP factor activities > splicing factor (RSZ21/22)
Oryza sativa ssp. japonica, MapMan bin assignment (PLAZA 5.0)

Identifier: 16.2.6.4
Parent bin: RNA processing > pre-mRNA splicing > spliceosome-associated non-snRNP factor activities

Genes assigned to this bin (3):
- LOC4329951 (serine/arginine-rich splicing factor RSZ23-like)
- LOC4330968 (serine/arginine-rich splicing factor RSZ21-like)
- LOC4340353 (serine/arginine-rich splicing factor RSZ21A-like)
